superpathway of L-threonine biosynthesis

Organism: Catharanthus roseus
Source: CroseusCyc enzyme list, placed on PMN pathways by enzyme name (computationally predicted pathway/genome database)

Identifier: THRESYN-PWY
Pathway class: L-threonine Biosynthesis
Sub-pathways: L-aspartate biosynthesis; L-threonine biosynthesis; L-homoserine biosynthesis
Evidence in the reference record: computational

Summary (from the reference record of this pathway):
In AraCyc: The gene(s) encoding for the enzymes involved in threonine biosynthesis in Arabidopsis thaliana and other plants have been cloned followed by subsequent enzyme purification and identification of their functions [PMID 009501134] [PMID 9636674] [PMID 10429206]. The computational assignments of enzymes and genes to the pathway remain to be validated. In the meantime, more information on curated enzymes from other species can be obtained by clicking on the unification link for this pathway in MetaCyc (see below).

Reaction steps:
[L-aspartate biosynthesis]
1. oxaloacetate + L-glutamate <=> L-aspartate + 2-oxoglutarate (EC 2.6.1.1; ASPAMINOTRANS-RXN)
   enzyme: aspartate transaminase, encoded by CRO_116118, CRO_137296, CRO_103937, CRO_126467, CRO_119496, CRO_107879, CRO_113021
[L-homoserine biosynthesis]
2. L-aspartate + ATP => L-aspartyl-4-phosphate + ADP (EC 2.7.2.4; ASPARTATEKIN-RXN)
   enzyme: aspartate kinase, encoded by CRO_103600, CRO_134175
3. L-aspartyl-4-phosphate + NADPH + H+ <=> L-aspartate 4-semialdehyde + phosphate + NADP+ (EC 1.2.1.11; ASPARTATE-SEMIALDEHYDE-DEHYDROGENASE-RXN)
   enzyme: aspartate-semialdehyde dehydrogenase, encoded by CRO_134567
4. L-aspartate 4-semialdehyde + NAD(P)H + H+ => L-homoserine + NAD(P)+ (EC 1.1.1.3; HOMOSERDEHYDROG-RXN)
   enzyme: homoserine dehydrogenase, encoded by CRO_103600, CRO_123074
[L-threonine biosynthesis]
5. L-homoserine + ATP => H+ + O-phospho-L-homoserine + ADP (EC 2.7.1.39; HOMOSERKIN-RXN)
   enzyme: homoserine kinase, encoded by CRO_137091, CRO_111427
6. O-phospho-L-homoserine + H2O => phosphate + L-threonine (EC 4.2.3.1; THRESYN-RXN)
   enzyme: threonine synthase, encoded by CRO_125636

Genes (14): CRO_116118, CRO_137296, CRO_103937, CRO_126467, CRO_119496, CRO_107879, CRO_113021, CRO_103600, CRO_134175, CRO_134567, CRO_123074, CRO_137091, CRO_111427, CRO_125636
